Glycosphingolipid biosynthesis - lacto and neolacto series in Apis mellifera
Subsystem of Path2Models BMID000000141455, a genome-scale metabolic model of Apis mellifera. It holds 14 reactions and 3 genes.
The model assigns no subsystems; reactions are grouped by the KEGG pathway of their KEGG reaction, so a group may be only a fragment of its pathway. Arrows are two-way because the pipeline did not curate directions.

1. galactoside 2-alpha-L-fucosyltransferase / xyloglucan alpha-(1,2)-fucosyltransferase (FUT1) (FT1) (MNXR60013_i), EC 2.4.1.69
   GDP-beta-L-fucose(2-) + MNXM7895 ⇌ GDP(2-) + MNXM9259  (intracellular)
   Genes: LOC726095
   KEGG R06085

2. R06086_c (MNXR60014_i), EC 2.4.1.69
   GDP-beta-L-fucose(2-) + MNXM9259 ⇌ GDP(2-) + MNXM9286  (intracellular)
   Genes: LOC726095
   KEGG R06086

3. MNXR60016_i, EC 2.4.1.69
   GDP-beta-L-fucose(2-) + MNXM9261 ⇌ GDP(2-) + MNXM9286  (intracellular)
   Genes: LOC726095
   KEGG R06090

4. MNXR60015_i, EC 2.4.1.69
   GDP-beta-L-fucose(2-) + MNXM7895 ⇌ GDP(2-) + MNXM9261  (intracellular)
   Genes: LOC726095
   KEGG R06089

5. R06041_c (MNXR60005_i), EC 2.4.1.69
   GDP-beta-L-fucose(2-) + MNXM9319 ⇌ GDP(2-) + MNXM9284  (intracellular)
   Genes: LOC726095
   KEGG R06041

6. galactoside 2-alpha-L-fucosyltransferase / xyloglucan alpha-(1,2)-fucosyltransferase (FUT1) (FT1) (MNXR59996_i), EC 2.4.1.69
   beta-D-galactosyl-(1->4)-N-acetyl-beta-D-glucosaminyl-(1->3)-beta-D-galactosyl-(1->4)-beta-D-glucosyl-(1<->1)-ceramide + GDP-beta-L-fucose(2-) ⇌ GDP(2-) + MNXM6482  (intracellular)
   Genes: LOC726095
   KEGG R06024

7. galactoside 2-alpha-L-fucosyltransferase / xyloglucan alpha-(1,2)-fucosyltransferase (FUT1) (FT1) (MNXR59998_i), EC 2.4.1.-
   GDP-beta-L-fucose(2-) + MNXM9299 ⇌ GDP(2-) + MNXM9318  (intracellular)
   Genes: LOC726095
   KEGG R06027

8. galactoside 2-alpha-L-fucosyltransferase / xyloglucan alpha-(1,2)-fucosyltransferase (FUT1) (FT1) (MNXR60002_i), EC 2.4.1.69
   GDP-beta-L-fucose(2-) + MNXM4137 ⇌ GDP(2-) + MNXM6480  (intracellular)
   Genes: LOC726095
   KEGG R06035

9. R06031_c (MNXR60000_i), EC 2.4.1.69
   GDP-beta-L-fucose(2-) + MNXM9276 ⇌ GDP(2-) + MNXM9334  (intracellular)
   Genes: LOC726095
   KEGG R06031

10. R04646 (MNXR55450_i), EC 2.4.1.69
   H(+) + beta-D-galactosyl-(1->4)-N-acetyl-beta-D-glucosaminyl-(1->3)-beta-D-galactosyl-(1->4)-beta-D-glucosyl-(1<->1)-ceramide + GDP-beta-L-fucose(2-) ⇌ H(+) + GDP(2-) + alpha-L-fucosyl-(1->2)-beta-D-galactosyl-(1->3)-N-acetyl-beta-D-glucosaminyl-(1->3)-beta-D-galactosyl-(1->4)-beta-D-glucosyl-(1<->1)-ceramide  (intracellular)
   Genes: LOC726095
   KEGG R04646, R06156

11. Galactoside_alpha_1_2_L_fucosyltransferase (MNXR60033_i), EC 2.4.1.69
   GDP-beta-L-fucose(2-) + MNXM9309 ⇌ GDP(2-) + Gal-alpha1->3(Fuc-alpha1->2)Gal-beta1->3GlcNAc-beta1->3LacCer  (intracellular)
   Genes: LOC726095
   KEGG R06170

12. MNXR59983_i, EC 2.4.1.149
   UDP + MNXM9255 ⇌ MNXM4137 + UDP-N-acetyl-alpha-D-glucosamine(2-)  (intracellular)
   Genes: LOC410005
   KEGG R05974

13. UDP-N-acetyl-D-glucosamine:beta-D-galactosyl-1,4-N-acetyl-beta-D-glucosaminyl-1,3-beta-D-galactosyl-1,4-beta-D-glucosylceramide beta-1,3-acetylglucosaminyltransferase (MNXR59692_i), EC 2.4.1.149, 2.4.1.163
   H(+) + UDP + N-acetyl-beta-D-glucosaminyl-(1->3)-beta-D-galactosyl-(1->4)-N-acetyl-beta-D-glucosaminyl-(1->3)-beta-D-galactosyl-(1->4)-beta-D-glucosyl-(1<->1)-ceramide ⇌ beta-D-galactosyl-(1->4)-N-acetyl-beta-D-glucosaminyl-(1->3)-beta-D-galactosyl-(1->4)-beta-D-glucosyl-(1<->1)-ceramide + UDP-N-acetyl-alpha-D-glucosamine(2-)  (intracellular)
   Genes: LOC410005
   KEGG R04659, R05975

14. UDPgalactose:N-acetyl-D-glucosaminyl-1,3-D-galactosyl-1,4-D-glucosylceramide beta-D-galactosyltransferase (MNXR57075_i), EC 2.4.1.-, 2.4.1.86
   H(+) + beta-D-galactosyl-(1->4)-N-acetyl-beta-D-glucosaminyl-(1->3)-beta-D-galactosyl-(1->4)-beta-D-glucosyl-(1<->1)-ceramide + UDP ⇌ N-acetyl-beta-D-glucosaminyl-(1->3)-beta-D-galactosyl-(1->4)-beta-D-glucosyl-(1<->1)-ceramide + UDP-alpha-D-galactose  (intracellular)
   Genes: LOC552398
   KEGG R04610, R05977

Genes: LOC726095, LOC410005, LOC552398